# GSMUA_Achr2G20760_001 targets (part 2 of 7)

Organism: Musa acuminata
Source: PlantRegMap
Method: promoter scan with the factor's binding motif, no further support

Genes with the motif in their promoter, continued:
GSMUA_Achr7G00470_001 GSMUA_Achr1G12100_001 GSMUA_Achr8G24150_001 GSMUA_Achr7G11990_001 GSMUA_Achr1G20890_001 GSMUA_Achr3G26770_001 GSMUA_Achr4G20320_001 GSMUA_Achr5G15400_001 GSMUA_Achr10G09330_001 GSMUA_Achr4G09610_001 GSMUA_Achr4G01550_001 GSMUA_Achr10G23860_001 GSMUA_Achr9G28500_001 GSMUA_Achr3G04640_001 GSMUA_AchrUn_randomG10270_001 GSMUA_Achr10G12840_001 GSMUA_Achr3G20330_001 GSMUA_Achr4G24940_001 GSMUA_Achr1G20110_001 GSMUA_Achr7G04990_001 GSMUA_Achr8G25060_001 GSMUA_Achr11G16410_001 GSMUA_AchrUn_randomG07370_001 GSMUA_Achr6G06730_001 GSMUA_Achr1G12800_001
GSMUA_Achr11G07380_001 GSMUA_Achr8G08010_001 GSMUA_Achr8G05250_001 GSMUA_Achr11G20840_001 GSMUA_Achr1G18700_001 GSMUA_Achr8G16220_001 GSMUA_Achr6G06120_001 GSMUA_Achr8G14650_001 GSMUA_Achr6G03440_001 GSMUA_Achr8G12430_001 GSMUA_Achr8G12360_001 GSMUA_Achr2G01720_001 GSMUA_Achr8G03580_001 GSMUA_Achr6G31220_001 GSMUA_Achr3G13360_001 GSMUA_Achr5G26680_001 GSMUA_Achr11G05550_001 GSMUA_Achr10G30050_001 GSMUA_Achr4G04760_001 GSMUA_Achr7G17010_001 GSMUA_Achr10G06300_001 GSMUA_Achr6G10840_001 GSMUA_Achr7G20050_001 GSMUA_Achr5G27750_001 GSMUA_Achr4G32210_001
GSMUA_Achr5G08800_001 GSMUA_Achr6G02550_001 GSMUA_Achr8G03650_001 GSMUA_Achr10G31350_001 GSMUA_Achr10G01860_001 GSMUA_Achr3G20910_001 GSMUA_Achr7G26830_001 GSMUA_Achr3G11090_001 GSMUA_Achr1G28280_001 GSMUA_AchrUn_randomG11210_001 GSMUA_AchrUn_randomG08720_001 GSMUA_Achr6G11990_001 GSMUA_AchrUn_randomG14840_001 GSMUA_Achr10G06500_001 GSMUA_Achr6G10290_001 GSMUA_Achr9G22710_001 GSMUA_Achr9G30770_001 GSMUA_Achr5G17990_001 GSMUA_AchrUn_randomG21250_001 GSMUA_Achr8G15560_001 GSMUA_Achr6G34000_001 GSMUA_Achr4G15510_001 GSMUA_Achr11G24310_001 GSMUA_Achr8G05850_001 GSMUA_Achr5G23930_001
GSMUA_Achr7G19030_001 GSMUA_Achr6G14840_001 GSMUA_Achr4G25580_001 GSMUA_Achr11G24990_001 GSMUA_Achr9G07970_001 GSMUA_Achr3G08340_001 GSMUA_Achr11G10880_001 GSMUA_Achr4G06030_001 GSMUA_Achr10G05180_001 GSMUA_Achr3G13580_001 GSMUA_Achr6G28170_001 GSMUA_Achr3G03400_001 GSMUA_Achr1G03670_001 GSMUA_Achr2G00680_001 GSMUA_Achr9G28010_001 GSMUA_Achr7G18710_001 GSMUA_Achr4G29710_001 GSMUA_Achr8G30530_001 GSMUA_Achr10G28540_001 GSMUA_Achr8G33030_001 GSMUA_Achr3G02910_001 GSMUA_Achr11G12070_001 GSMUA_Achr1G04610_001 GSMUA_Achr3G25720_001 GSMUA_Achr3G02860_001
GSMUA_Achr9G03750_001 GSMUA_Achr5G13230_001 GSMUA_Achr10G08270_001 GSMUA_Achr5G23480_001 GSMUA_Achr1G19150_001 GSMUA_Achr9G02000_001 GSMUA_Achr8G23410_001 GSMUA_Achr7G18310_001 GSMUA_AchrUn_randomG13160_001 GSMUA_Achr7G04500_001 GSMUA_Achr9G01530_001 GSMUA_Achr7G16910_001 GSMUA_Achr5G15910_001 GSMUA_Achr7G21390_001 GSMUA_Achr3G12390_001 GSMUA_Achr9G04400_001 GSMUA_Achr8G15540_001 GSMUA_Achr10G16020_001 GSMUA_Achr9G15300_001 GSMUA_Achr8G33280_001 GSMUA_Achr10G27380_001 GSMUA_Achr1G24150_001 GSMUA_Achr6G15000_001 GSMUA_Achr1G05640_001 GSMUA_Achr10G19870_001
GSMUA_Achr7G03690_001 GSMUA_Achr7G18680_001 GSMUA_Achr5G07780_001 GSMUA_Achr6G15250_001 GSMUA_Achr5G27190_001 GSMUA_Achr8G00320_001 GSMUA_Achr6G12790_001 GSMUA_Achr4G03980_001 GSMUA_Achr2G08790_001 GSMUA_Achr4G27980_001 GSMUA_Achr11G03380_001 GSMUA_Achr10G23200_001 GSMUA_Achr5G20230_001 GSMUA_AchrUn_randomG06910_001 GSMUA_Achr10G28340_001 GSMUA_AchrUn_randomG17000_001 GSMUA_Achr6G34200_001 GSMUA_Achr6G13300_001 GSMUA_Achr9G22570_001 GSMUA_Achr4G14080_001 GSMUA_Achr6G10430_001 GSMUA_Achr10G11080_001 GSMUA_Achr4G27760_001 GSMUA_Achr9G29740_001 GSMUA_Achr10G12330_001
GSMUA_Achr8G28690_001 GSMUA_Achr6G13230_001 GSMUA_Achr4G24670_001 GSMUA_Achr2G04230_001 GSMUA_Achr6G32920_001 GSMUA_Achr4G07570_001 GSMUA_Achr2G21060_001 GSMUA_AchrUn_randomG21160_001 GSMUA_AchrUn_randomG09980_001 GSMUA_Achr7G13740_001 GSMUA_Achr11G18590_001 GSMUA_Achr8G12030_001 GSMUA_Achr11G06180_001 GSMUA_Achr4G16380_001 GSMUA_Achr1G04510_001 GSMUA_Achr8G21010_001 GSMUA_Achr9G08580_001 GSMUA_Achr6G31730_001 GSMUA_Achr11G21890_001 GSMUA_Achr4G09980_001 GSMUA_Achr7G08810_001 GSMUA_Achr8G33970_001 GSMUA_Achr4G24140_001 GSMUA_Achr6G36640_001 GSMUA_Achr10G31060_001
GSMUA_Achr8G19390_001 GSMUA_AchrUn_randomG08700_001 GSMUA_Achr3G20920_001 GSMUA_Achr8G24290_001 GSMUA_Achr4G25240_001 GSMUA_Achr6G01790_001 GSMUA_Achr8G15320_001 GSMUA_Achr7G17540_001 GSMUA_Achr9G11300_001 GSMUA_Achr10G11990_001 GSMUA_Achr2G23160_001 GSMUA_Achr2G02100_001 GSMUA_Achr9G09350_001 GSMUA_Achr6G11220_001 GSMUA_Achr10G12690_001 GSMUA_Achr7G22910_001 GSMUA_Achr5G17190_001 GSMUA_Achr1G23610_001 GSMUA_Achr3G32080_001 GSMUA_AchrUn_randomG25490_001 GSMUA_Achr8G31310_001 GSMUA_AchrUn_randomG26210_001 GSMUA_Achr6G15610_001 GSMUA_Achr9G08950_001 GSMUA_Achr8G27170_001
GSMUA_Achr11G09760_001 GSMUA_Achr6G14360_001 GSMUA_Achr4G30210_001 GSMUA_Achr9G18100_001 GSMUA_Achr7G10770_001 GSMUA_Achr6G15680_001 GSMUA_AchrUn_randomG12570_001 GSMUA_Achr3G13480_001 GSMUA_Achr10G01100_001 GSMUA_Achr1G11730_001 GSMUA_Achr4G08852_001 GSMUA_Achr2G21010_001 GSMUA_Achr7G05520_001 GSMUA_Achr2G22210_001 GSMUA_Achr6G13450_001 GSMUA_Achr11G24730_001 GSMUA_Achr5G20900_001 GSMUA_Achr1G12890_001 GSMUA_Achr4G03640_001 GSMUA_Achr10G25480_001 GSMUA_Achr1G02810_001 GSMUA_Achr3G25790_001 GSMUA_Achr3G06070_001 GSMUA_Achr4G27250_001 GSMUA_Achr2G03940_001
GSMUA_Achr6G26100_001 GSMUA_Achr6G25240_001 GSMUA_Achr4G26700_001 GSMUA_Achr6G08790_001 GSMUA_AchrUn_randomG17890_001 GSMUA_Achr6G30170_001 GSMUA_Achr8G31050_001 GSMUA_Achr2G13550_001 GSMUA_Achr10G14940_001 GSMUA_Achr7G16520_001 GSMUA_Achr10G10770_001 GSMUA_Achr4G03730_001 GSMUA_Achr9G05010_001 GSMUA_Achr1G04950_001 GSMUA_Achr8G24410_001 GSMUA_Achr4G06070_001 GSMUA_Achr4G01630_001 GSMUA_Achr6G15430_001 GSMUA_Achr8G22010_001 GSMUA_Achr10G02620_001 GSMUA_Achr11G20100_001 GSMUA_Achr11G14750_001 GSMUA_Achr10G08100_001 GSMUA_Achr4G14950_001 GSMUA_Achr11G11210_001
GSMUA_Achr6G24810_001 GSMUA_Achr1G11830_001 GSMUA_Achr3G23630_001 GSMUA_Achr7G00610_001 GSMUA_Achr11G11930_001 GSMUA_Achr10G03220_001 GSMUA_Achr9G23250_001 GSMUA_Achr3G24960_001 GSMUA_AchrUn_randomG20980_001 GSMUA_Achr6G11170_001 GSMUA_Achr5G28080_001 GSMUA_Achr2G00920_001 GSMUA_Achr6G25740_001 GSMUA_Achr8G32350_001 GSMUA_Achr5G28930_001 GSMUA_Achr10G25070_001 GSMUA_Achr1G14680_001 GSMUA_Achr6G11930_001 GSMUA_Achr3G30840_001 GSMUA_Achr10G14290_001 GSMUA_Achr11G03610_001 GSMUA_Achr10G09240_001 GSMUA_Achr5G29360_001 GSMUA_Achr3G13240_001 GSMUA_Achr7G04770_001
GSMUA_Achr2G23140_001 GSMUA_Achr8G21240_001 GSMUA_Achr3G09490_001 GSMUA_Achr6G31440_001 GSMUA_Achr6G00990_001 GSMUA_Achr1G27100_001 GSMUA_Achr10G15320_001 GSMUA_Achr1G08980_001 GSMUA_Achr2G07220_001 GSMUA_Achr5G18800_001 GSMUA_Achr6G15310_001 GSMUA_Achr5G26910_001 GSMUA_Achr11G05640_001 GSMUA_Achr10G17130_001 GSMUA_Achr11G12660_001 GSMUA_Achr8G30350_001 GSMUA_Achr9G06670_001 GSMUA_Achr5G18200_001 GSMUA_Achr10G08740_001 GSMUA_Achr3G20680_001 GSMUA_Achr2G18660_001 GSMUA_Achr1G23550_001 GSMUA_Achr2G07630_001 GSMUA_Achr4G19090_001 GSMUA_Achr9G12660_001
GSMUA_Achr3G16320_001 GSMUA_Achr1G00510_001 GSMUA_Achr6G33100_001 GSMUA_Achr3G03550_001 GSMUA_Achr3G16960_001 GSMUA_Achr3G11120_001 GSMUA_Achr9G29570_001 GSMUA_Achr2G18190_001 GSMUA_Achr8G29400_001 GSMUA_Achr9G26580_001 GSMUA_Achr7G25080_001 GSMUA_Achr6G00170_001 GSMUA_Achr7G24420_001 GSMUA_Achr4G12170_001 GSMUA_AchrUn_randomG09420_001 GSMUA_Achr10G30950_001 GSMUA_Achr11G03000_001 GSMUA_Achr5G17240_001 GSMUA_Achr6G12250_001 GSMUA_Achr6G35840_001 GSMUA_Achr8G19420_001 GSMUA_Achr3G00280_001 GSMUA_Achr8G00170_001 GSMUA_Achr9G09530_001 GSMUA_Achr8G03740_001
GSMUA_Achr11G26040_001 GSMUA_Achr7G20480_001 GSMUA_Achr8G18320_001 GSMUA_Achr11G03730_001 GSMUA_Achr5G01300_001 GSMUA_Achr2G10480_001 GSMUA_Achr6G27360_001 GSMUA_Achr10G09800_001 GSMUA_Achr7G08730_001 GSMUA_Achr10G13040_001 GSMUA_Achr9G22820_001 GSMUA_Achr3G29130_001 GSMUA_Achr1G08420_001 GSMUA_Achr3G26470_001 GSMUA_Achr5G21410_001 GSMUA_Achr10G13760_001 GSMUA_Achr6G16410_001 GSMUA_Achr11G09150_001 GSMUA_Achr5G16270_001 GSMUA_Achr9G08630_001 GSMUA_Achr6G19410_001 GSMUA_Achr8G31520_001 GSMUA_Achr3G13040_001 GSMUA_Achr5G23270_001 GSMUA_Achr3G31840_001
GSMUA_Achr8G05810_001 GSMUA_Achr9G00150_001 GSMUA_Achr1G03370_001 GSMUA_Achr7G06140_001 GSMUA_Achr9G24480_001 GSMUA_Achr3G21350_001 GSMUA_Achr9G20750_001 GSMUA_Achr6G36350_001 GSMUA_Achr7G12210_001 GSMUA_Achr3G23450_001 GSMUA_Achr8G19630_001 GSMUA_Achr9G22960_001 GSMUA_Achr1G02760_001 GSMUA_Achr9G08690_001 GSMUA_Achr5G20790_001 GSMUA_Achr9G22680_001 GSMUA_Achr8G01940_001 GSMUA_Achr8G05110_001 GSMUA_Achr7G25360_001 GSMUA_Achr6G29892_001 GSMUA_Achr1G04720_001 GSMUA_Achr10G02400_001 GSMUA_Achr7G04120_001 GSMUA_Achr2G14680_001 GSMUA_Achr4G28670_001
GSMUA_Achr5G19500_001 GSMUA_Achr1G21830_001 GSMUA_Achr4G32830_001 GSMUA_Achr4G10730_001 GSMUA_Achr6G08020_001 GSMUA_Achr11G13850_001 GSMUA_Achr8G25320_001 GSMUA_Achr7G04020_001 GSMUA_AchrUn_randomG26290_001 GSMUA_AchrUn_randomG03010_001 GSMUA_Achr9G22480_001 GSMUA_Achr10G23120_001 GSMUA_Achr6G23600_001 GSMUA_Achr2G18300_001 GSMUA_Achr5G24460_001 GSMUA_Achr3G13550_001 GSMUA_Achr8G29190_001 GSMUA_Achr3G09770_001 GSMUA_Achr4G11650_001 GSMUA_Achr8G30720_001 GSMUA_Achr11G03700_001 GSMUA_Achr11G05580_001 GSMUA_Achr11G17370_001 GSMUA_Achr7G05220_001 GSMUA_Achr6G04170_001
GSMUA_Achr2G06230_001 GSMUA_Achr7G02310_001 GSMUA_Achr8G29900_001 GSMUA_Achr7G05070_001 GSMUA_AchrUn_randomG16850_001 GSMUA_AchrUn_randomG00250_001 GSMUA_Achr11G03430_001 GSMUA_Achr1G26760_001 GSMUA_Achr1G01560_001 GSMUA_Achr6G17930_001 GSMUA_Achr11G06292_001 GSMUA_Achr6G17000_001 GSMUA_Achr9G30980_001 GSMUA_Achr5G29730_001 GSMUA_Achr1G12430_001 GSMUA_Achr9G04370_001 GSMUA_Achr8G04310_001 GSMUA_Achr10G17120_001 GSMUA_AchrUn_randomG25440_001 GSMUA_Achr7G13380_001 GSMUA_Achr11G09640_001 GSMUA_Achr11G02210_001 GSMUA_Achr4G30880_001 GSMUA_Achr11G08200_001 GSMUA_Achr7G16810_001
GSMUA_Achr11G04720_001 GSMUA_AchrUn_randomG15130_001 GSMUA_Achr8G29560_001 GSMUA_Achr11G17880_001 GSMUA_Achr6G26600_001 GSMUA_AchrUn_randomG04650_001 GSMUA_Achr4G31990_001 GSMUA_Achr3G17600_001 GSMUA_Achr8G18210_001 GSMUA_Achr3G13070_001 GSMUA_Achr11G12530_001 GSMUA_Achr3G16510_001 GSMUA_Achr3G09210_001 GSMUA_Achr2G11360_001 GSMUA_Achr10G14330_001 GSMUA_Achr9G26040_001 GSMUA_Achr5G25870_001 GSMUA_Achr6G17410_001 GSMUA_Achr8G31680_001 GSMUA_Achr4G04890_001 GSMUA_Achr7G19490_001 GSMUA_Achr2G13010_001 GSMUA_Achr8G11020_001 GSMUA_Achr9G29590_001 GSMUA_Achr7G20490_001
GSMUA_Achr3G19270_001 GSMUA_Achr6G17580_001 GSMUA_AchrUn_randomG23280_001 GSMUA_Achr2G22670_001 GSMUA_Achr7G16690_001 GSMUA_Achr2G07880_001 GSMUA_Achr6G15392_001 GSMUA_Achr6G27560_001 GSMUA_Achr6G17360_001 GSMUA_Achr11G11190_001 GSMUA_Achr8G16420_001 GSMUA_Achr5G03320_001 GSMUA_Achr11G14130_001 GSMUA_Achr4G22510_001 GSMUA_Achr2G17150_001 GSMUA_Achr2G05040_001 GSMUA_Achr2G15880_001 GSMUA_Achr1G05940_001 GSMUA_Achr6G06070_001 GSMUA_Achr10G05970_001 GSMUA_AchrUn_randomG17600_001 GSMUA_Achr5G10450_001 GSMUA_Achr3G21870_001 GSMUA_Achr6G05210_001 GSMUA_Achr4G10870_001
GSMUA_AchrUn_randomG11330_001 GSMUA_Achr3G04950_001 GSMUA_Achr8G20340_001 GSMUA_Achr3G15370_001 GSMUA_Achr3G13220_001 GSMUA_Achr11G20540_001 GSMUA_Achr6G34110_001 GSMUA_Achr2G21510_001 GSMUA_Achr11G11450_001 GSMUA_AchrUn_randomG24880_001 GSMUA_Achr10G13340_001 GSMUA_AchrUn_randomG26650_001 GSMUA_Achr11G01060_001 GSMUA_Achr2G20170_001 GSMUA_Achr4G30890_001 GSMUA_Achr4G12700_001 GSMUA_Achr5G06880_001 GSMUA_Achr4G15290_001 GSMUA_Achr6G04820_001 GSMUA_Achr5G16240_001 GSMUA_Achr3G04580_001 GSMUA_Achr7G09530_001 GSMUA_Achr6G16160_001 GSMUA_Achr6G36630_001 GSMUA_Achr4G10580_001
GSMUA_Achr11G06080_001 GSMUA_Achr5G18250_001 GSMUA_Achr2G13930_001 GSMUA_Achr9G26640_001 GSMUA_Achr2G18520_001 GSMUA_Achr6G09440_001 GSMUA_Achr5G06100_001 GSMUA_Achr11G08760_001 GSMUA_Achr6G07970_001 GSMUA_Achr8G28380_001 GSMUA_Achr3G18900_001 GSMUA_Achr4G00540_001 GSMUA_Achr3G26310_001 GSMUA_Achr9G14470_001 GSMUA_Achr6G18750_001 GSMUA_Achr11G00780_001 GSMUA_Achr8G05280_001 GSMUA_Achr6G16020_001 GSMUA_Achr11G00570_001 GSMUA_Achr8G27710_001 GSMUA_Achr1G18662_001 GSMUA_Achr5G11450_001 GSMUA_Achr7G07630_001 GSMUA_Achr10G30700_001 GSMUA_Achr3G10820_001
GSMUA_Achr3G25590_001 GSMUA_Achr6G32500_001 GSMUA_Achr9G13580_001 GSMUA_Achr2G11880_001 GSMUA_Achr4G05160_001 GSMUA_Achr10G17380_001 GSMUA_Achr11G22670_001 GSMUA_Achr10G14480_001 GSMUA_Achr9G05570_001 GSMUA_Achr3G15730_001 GSMUA_Achr2G10570_001 GSMUA_Achr3G20820_001 GSMUA_Achr4G26090_001 GSMUA_AchrUn_randomG13550_001 GSMUA_AchrUn_randomG22920_001 GSMUA_Achr3G20150_001 GSMUA_Achr6G13750_001 GSMUA_Achr3G31290_001 GSMUA_Achr1G12870_001 GSMUA_Achr6G13070_001 GSMUA_Achr8G18920_001 GSMUA_Achr6G25590_001 GSMUA_Achr10G25160_001 GSMUA_Achr10G07970_001 GSMUA_Achr10G11060_001
GSMUA_Achr8G06090_001 GSMUA_Achr7G20870_001 GSMUA_Achr7G08900_001 GSMUA_Achr10G18070_001 GSMUA_Achr11G21760_001 GSMUA_Achr11G09100_001 GSMUA_Achr7G01220_001 GSMUA_Achr5G13700_001 GSMUA_Achr3G25110_001 GSMUA_Achr5G11080_001 GSMUA_Achr1G05540_001 GSMUA_Achr4G28190_001 GSMUA_Achr8G15910_001 GSMUA_Achr6G06430_001 GSMUA_Achr2G13910_001 GSMUA_Achr9G23020_001 GSMUA_Achr8G07530_001 GSMUA_Achr3G27080_001 GSMUA_Achr6G19150_001 GSMUA_Achr1G13430_001 GSMUA_Achr3G31330_001 GSMUA_AchrUn_randomG01410_001 GSMUA_Achr3G25560_001 GSMUA_Achr4G30450_001 GSMUA_Achr9G06150_001
GSMUA_Achr5G04380_001 GSMUA_Achr7G14110_001 GSMUA_Achr4G28490_001 GSMUA_Achr10G22340_001 GSMUA_Achr1G26762_001 GSMUA_Achr7G15320_001 GSMUA_Achr6G34220_001 GSMUA_Achr2G16540_001 GSMUA_Achr4G01800_001 GSMUA_Achr4G16970_001 GSMUA_Achr10G21220_001 GSMUA_Achr7G12500_001 GSMUA_Achr1G18790_001 GSMUA_Achr3G17960_001 GSMUA_Achr2G10360_001 GSMUA_Achr4G27700_001 GSMUA_Achr4G33180_001 GSMUA_Achr6G15620_001 GSMUA_AchrUn_randomG12270_001 GSMUA_Achr6G30090_001 GSMUA_Achr7G19410_001 GSMUA_AchrUn_randomG05000_001 GSMUA_Achr10G23900_001 GSMUA_AchrUn_randomG02820_001 GSMUA_Achr9G01560_001
GSMUA_Achr9G16100_001 GSMUA_Achr7G00330_001 GSMUA_Achr7G24040_001 GSMUA_Achr10G23490_001 GSMUA_Achr5G16520_001 GSMUA_Achr7G00660_001 GSMUA_Achr1G15490_001 GSMUA_Achr9G25190_001 GSMUA_Achr7G26890_001 GSMUA_AchrUn_randomG05680_001 GSMUA_Achr11G21490_001 GSMUA_Achr8G23210_001 GSMUA_Achr7G21140_001 GSMUA_Achr9G20900_001 GSMUA_Achr2G15360_001 GSMUA_Achr1G09050_001 GSMUA_Achr7G03870_001 GSMUA_Achr8G30580_001 GSMUA_Achr1G00290_001 GSMUA_Achr8G13740_001 GSMUA_AchrUn_randomG11050_001 GSMUA_Achr3G07980_001 GSMUA_Achr2G13480_001 GSMUA_Achr5G19910_001 GSMUA_Achr3G08780_001
GSMUA_Achr6G14400_001 GSMUA_Achr9G04540_001 GSMUA_Achr7G01050_001 GSMUA_Achr2G03190_001 GSMUA_Achr3G00550_001 GSMUA_Achr10G01680_001 GSMUA_Achr1G15380_001 GSMUA_Achr5G06460_001 GSMUA_Achr11G04600_001 GSMUA_AchrUn_randomG05810_001 GSMUA_AchrUn_randomG25460_001 GSMUA_Achr8G10900_001 GSMUA_Achr5G04520_001 GSMUA_Achr10G20670_001 GSMUA_Achr5G29330_001 GSMUA_Achr3G31190_001 GSMUA_Achr3G19650_001 GSMUA_Achr10G21720_001 GSMUA_Achr3G01150_001 GSMUA_Achr9G04442_001 GSMUA_Achr2G22490_001 GSMUA_Achr1G02160_001 GSMUA_Achr2G18960_001 GSMUA_Achr1G08920_001 GSMUA_Achr9G26890_001
GSMUA_Achr8G15060_001 GSMUA_Achr6G03340_001 GSMUA_Achr7G13870_001 GSMUA_Achr4G04850_001 GSMUA_Achr5G28300_001 GSMUA_AchrUn_randomG22610_001 GSMUA_Achr7G04130_001 GSMUA_Achr8G33990_001 GSMUA_Achr2G22780_001 GSMUA_Achr3G30250_001 GSMUA_Achr1G14050_001 GSMUA_Achr1G06370_001 GSMUA_Achr9G26690_001 GSMUA_Achr8G26830_001 GSMUA_Achr4G30830_001 GSMUA_AchrUn_randomG28530_001 GSMUA_Achr10G08440_001 GSMUA_Achr1G27920_001 GSMUA_Achr7G14300_001 GSMUA_Achr6G01860_001 GSMUA_Achr10G17200_001 GSMUA_Achr3G22690_001 GSMUA_Achr9G27250_001 GSMUA_Achr3G22640_001 GSMUA_Achr6G36740_001
GSMUA_Achr2G22900_001 GSMUA_Achr9G13820_001 GSMUA_AchrUn_randomG24800_001 GSMUA_Achr4G26320_001 GSMUA_Achr7G20760_001 GSMUA_Achr5G04690_001 GSMUA_Achr3G23960_001 GSMUA_AchrUn_randomG28250_001 GSMUA_Achr2G00020_001 GSMUA_AchrUn_randomG01010_001 GSMUA_Achr3G05220_001 GSMUA_Achr9G20410_001 GSMUA_Achr7G20740_001 GSMUA_Achr10G09460_001 GSMUA_AchrUn_randomG01050_001 GSMUA_Achr8G27680_001 GSMUA_AchrUn_randomG27090_001 GSMUA_Achr4G05130_001 GSMUA_Achr9G07270_001 GSMUA_Achr5G04900_001 GSMUA_Achr3G12120_001 GSMUA_Achr2G18680_001 GSMUA_Achr2G03680_001 GSMUA_Achr10G12920_001 GSMUA_Achr4G20070_001
GSMUA_Achr9G27370_001 GSMUA_Achr6G32970_001 GSMUA_AchrUn_randomG21150_001 GSMUA_Achr11G11020_001 GSMUA_Achr6G36730_001 GSMUA_Achr4G12610_001 GSMUA_Achr8G28820_001 GSMUA_Achr9G22940_001 GSMUA_Achr2G03220_001 GSMUA_Achr3G28460_001 GSMUA_Achr11G22610_001 GSMUA_Achr6G03310_001 GSMUA_Achr9G19130_001 GSMUA_Achr11G19030_001 GSMUA_Achr6G05580_001 GSMUA_Achr6G03140_001 GSMUA_Achr7G13560_001 GSMUA_Achr9G08780_001 GSMUA_Achr9G20820_001 GSMUA_Achr6G23480_001 GSMUA_Achr2G22730_001 GSMUA_Achr2G15060_001 GSMUA_Achr6G27470_001 GSMUA_Achr4G27820_001 GSMUA_Achr8G28040_001
GSMUA_Achr7G23710_001 GSMUA_Achr1G09700_001 GSMUA_Achr6G15320_001 GSMUA_Achr4G21450_001 GSMUA_Achr4G21000_001 GSMUA_Achr4G27480_001 GSMUA_Achr11G01140_001 GSMUA_Achr10G15550_001 GSMUA_Achr11G01560_001 GSMUA_Achr9G23790_001 GSMUA_Achr11G02390_001 GSMUA_Achr1G26390_001 GSMUA_Achr5G28980_001 GSMUA_Achr8G12130_001 GSMUA_Achr9G13270_001 GSMUA_Achr4G21470_001 GSMUA_Achr8G11980_001 GSMUA_Achr7G05450_001 GSMUA_Achr4G04880_001 GSMUA_Achr10G27330_001 GSMUA_Achr8G02600_001 GSMUA_Achr4G17060_001 GSMUA_Achr10G26740_001 GSMUA_Achr1G14730_001 GSMUA_Achr2G12340_001
GSMUA_Achr10G18540_001 GSMUA_AchrUn_randomG18520_001 GSMUA_Achr3G06800_001 GSMUA_Achr11G08050_001 GSMUA_Achr8G32440_001 GSMUA_Achr10G00020_001 GSMUA_Achr6G05780_001 GSMUA_Achr7G11590_001 GSMUA_Achr10G04790_001 GSMUA_Achr9G10740_001 GSMUA_Achr8G01920_001 GSMUA_Achr1G05890_001 GSMUA_Achr5G13360_001 GSMUA_Achr11G23140_001 GSMUA_Achr10G15050_001 GSMUA_Achr5G21030_001 GSMUA_AchrUn_randomG25090_001 GSMUA_Achr11G09090_001 GSMUA_AchrUn_randomG18060_001 GSMUA_Achr5G02540_001 GSMUA_Achr4G24880_001 GSMUA_Achr8G19140_001 GSMUA_Achr10G16420_001 GSMUA_Achr7G17670_001 GSMUA_Achr5G29290_001
GSMUA_Achr5G08110_001 GSMUA_Achr2G20630_001 GSMUA_Achr11G15650_001 GSMUA_Achr9G07210_001 GSMUA_Achr8G32090_001 GSMUA_Achr8G30340_001 GSMUA_Achr2G17720_001 GSMUA_Achr10G19790_001 GSMUA_Achr2G19950_001 GSMUA_Achr10G31310_001 GSMUA_Achr4G27810_001 GSMUA_Achr5G02730_001 GSMUA_Achr5G07530_001 GSMUA_Achr9G27590_001 GSMUA_Achr1G11410_001 GSMUA_Achr6G30770_001 GSMUA_Achr10G05680_001 GSMUA_Achr10G26820_001 GSMUA_Achr6G02190_001 GSMUA_Achr3G19400_001 GSMUA_Achr3G10670_001 GSMUA_Achr7G13490_001 GSMUA_Achr10G07770_001 GSMUA_Achr8G19990_001 GSMUA_Achr7G15620_001
GSMUA_Achr8G00610_001 GSMUA_Achr8G15300_001 GSMUA_AchrUn_randomG19500_001 GSMUA_Achr4G11020_001 GSMUA_Achr11G12140_001 GSMUA_Achr7G12980_001 GSMUA_Achr3G11780_001 GSMUA_Achr1G21910_001 GSMUA_Achr10G11860_001 GSMUA_Achr11G04300_001 GSMUA_Achr8G13180_001 GSMUA_Achr10G19650_001 GSMUA_Achr3G20160_001 GSMUA_Achr1G03250_001 GSMUA_Achr9G08610_001 GSMUA_Achr4G06640_001 GSMUA_Achr2G19350_001 GSMUA_Achr11G03390_001 GSMUA_Achr9G28140_001 GSMUA_Achr6G18470_001 GSMUA_AchrUn_randomG21710_001 GSMUA_Achr7G08940_001 GSMUA_Achr9G14300_001 GSMUA_Achr7G08250_001 GSMUA_Achr8G09700_001
GSMUA_Achr3G22710_001 GSMUA_Achr11G17160_001 GSMUA_Achr3G08480_001 GSMUA_Achr7G15630_001 GSMUA_Achr1G15620_001 GSMUA_Achr5G27360_001 GSMUA_Achr10G22230_001 GSMUA_Achr6G01230_001 GSMUA_Achr2G22410_001 GSMUA_Achr3G00570_001 GSMUA_Achr11G22980_001 GSMUA_Achr11G00860_001 GSMUA_Achr6G22710_001 GSMUA_Achr6G34950_001 GSMUA_Achr3G28500_001 GSMUA_Achr5G08220_001 GSMUA_Achr3G13090_001 GSMUA_Achr3G22660_001 GSMUA_Achr10G01390_001 GSMUA_Achr4G28510_001 GSMUA_Achr11G01150_001 GSMUA_Achr4G29110_001 GSMUA_Achr8G00440_001 GSMUA_Achr6G25810_001 GSMUA_Achr4G09490_001
GSMUA_Achr5G03270_001 GSMUA_Achr9G01640_001 GSMUA_Achr10G24510_001 GSMUA_Achr3G14840_001 GSMUA_Achr9G28200_001 GSMUA_Achr8G31880_001 GSMUA_Achr9G02880_001 GSMUA_Achr3G06610_001 GSMUA_Achr10G09720_001 GSMUA_Achr8G11370_001 GSMUA_Achr6G09030_001 GSMUA_Achr11G18380_001 GSMUA_Achr3G29134_001 GSMUA_Achr6G14690_001 GSMUA_Achr9G30790_001 GSMUA_Achr3G02230_001 GSMUA_Achr11G09320_001 GSMUA_AchrUn_randomG25330_001 GSMUA_Achr9G02850_001 GSMUA_Achr4G09910_001 GSMUA_Achr11G21390_001 GSMUA_Achr11G12620_001 GSMUA_Achr9G27630_001 GSMUA_Achr6G33540_001 GSMUA_Achr2G14800_001
GSMUA_Achr10G02420_001 GSMUA_Achr11G22940_001 GSMUA_Achr3G16420_001 GSMUA_Achr5G24640_001 GSMUA_Achr2G22510_001 GSMUA_Achr1G21900_001 GSMUA_Achr9G28270_001 GSMUA_Achr11G13530_001 GSMUA_Achr9G09110_001 GSMUA_Achr7G05890_001 GSMUA_Achr6G03880_001 GSMUA_Achr9G04490_001 GSMUA_Achr11G12800_001 GSMUA_Achr9G16790_001 GSMUA_Achr4G17900_001 GSMUA_Achr6G05190_001 GSMUA_Achr8G22710_001 GSMUA_Achr2G05890_001 GSMUA_Achr9G14220_001 GSMUA_Achr8G21630_001 GSMUA_Achr4G01910_001 GSMUA_Achr2G18970_001 GSMUA_Achr8G02130_001 GSMUA_Achr9G11310_001 GSMUA_Achr1G07870_001
GSMUA_Achr6G04340_001 GSMUA_Achr10G28940_001 GSMUA_Achr5G02380_001 GSMUA_Achr9G03290_001 GSMUA_Achr4G05080_001 GSMUA_Achr1G06180_001 GSMUA_Achr11G00420_001 GSMUA_AchrUn_randomG08000_001 GSMUA_Achr8G03430_001 GSMUA_Achr9G26240_001 GSMUA_Achr3G10070_001 GSMUA_Achr2G18070_001 GSMUA_Achr1G02930_001 GSMUA_Achr9G06570_001 GSMUA_Achr4G27540_001 GSMUA_Achr1G04010_001 GSMUA_Achr9G27210_001 GSMUA_Achr8G03810_001 GSMUA_Achr1G02750_001 GSMUA_Achr10G17740_001 GSMUA_Achr10G15010_001 GSMUA_Achr11G01000_001 GSMUA_Achr1G21760_001 GSMUA_Achr8G10970_001 GSMUA_Achr7G03570_001
GSMUA_Achr3G18170_001 GSMUA_Achr7G19290_001 GSMUA_AchrUn_randomG16800_001 GSMUA_Achr1G24420_001 GSMUA_AchrUn_randomG14850_001 GSMUA_Achr5G19890_001 GSMUA_Achr9G16580_001 GSMUA_Achr3G25930_001 GSMUA_Achr7G14470_001 GSMUA_Achr9G28700_001 GSMUA_Achr7G10920_001 GSMUA_Achr10G06350_001 GSMUA_Achr10G09160_001 GSMUA_Achr11G10740_001 GSMUA_Achr11G20970_001 GSMUA_Achr3G04660_001 GSMUA_Achr3G26900_001 GSMUA_AchrUn_randomG17200_001 GSMUA_Achr1G00930_001 GSMUA_Achr4G02030_001 GSMUA_Achr8G01560_001 GSMUA_Achr6G21120_001 GSMUA_Achr2G16730_001 GSMUA_AchrUn_randomG09190_001 GSMUA_Achr5G01050_001
GSMUA_Achr6G20060_001 GSMUA_Achr6G26380_001 GSMUA_Achr8G07940_001 GSMUA_Achr9G04600_001 GSMUA_Achr11G24120_001 GSMUA_Achr10G13930_001 GSMUA_AchrUn_randomG20580_001 GSMUA_Achr7G06020_001 GSMUA_Achr9G08460_001 GSMUA_Achr5G08970_001 GSMUA_Achr6G22110_001 GSMUA_Achr5G24090_001 GSMUA_Achr1G02260_001 GSMUA_Achr3G04250_001 GSMUA_Achr1G14020_001 GSMUA_Achr6G13010_001 GSMUA_Achr8G24260_001 GSMUA_Achr8G05910_001 GSMUA_Achr5G11880_001 GSMUA_Achr5G10090_001 GSMUA_Achr3G08470_001 GSMUA_Achr1G01260_001 GSMUA_Achr9G23230_001 GSMUA_Achr6G14750_001 GSMUA_Achr2G02420_001
GSMUA_Achr1G19800_001 GSMUA_Achr4G06690_001 GSMUA_Achr5G26840_001 GSMUA_Achr7G03990_001 GSMUA_Achr11G26420_001 GSMUA_Achr1G08020_001 GSMUA_Achr3G06950_001 GSMUA_Achr2G08910_001 GSMUA_Achr7G00810_001 GSMUA_Achr2G22370_001 GSMUA_Achr11G16550_001 GSMUA_Achr9G16500_001 GSMUA_Achr10G31150_001 GSMUA_Achr7G25390_001 GSMUA_Achr5G12490_001 GSMUA_Achr9G07660_001 GSMUA_Achr8G23120_001 GSMUA_Achr1G06330_001 GSMUA_Achr11G14640_001 GSMUA_Achr5G20200_001 GSMUA_Achr2G17980_001 GSMUA_Achr2G20440_001 GSMUA_Achr11G26690_001 GSMUA_Achr7G18740_001 GSMUA_Achr4G18970_001
GSMUA_Achr3G26170_001 GSMUA_Achr6G08340_001 GSMUA_Achr3G15760_001 GSMUA_Achr1G17440_001 GSMUA_Achr3G13120_001 GSMUA_Achr6G29300_001 GSMUA_Achr11G11950_001 GSMUA_Achr2G05080_001 GSMUA_Achr2G06400_001 GSMUA_Achr6G29170_001 GSMUA_Achr11G02250_001 GSMUA_Achr9G25760_001 GSMUA_Achr11G17010_001 GSMUA_Achr10G10160_001 GSMUA_Achr6G16520_001 GSMUA_Achr3G19380_001 GSMUA_Achr9G15440_001 GSMUA_Achr1G13240_001 GSMUA_Achr6G24260_001 GSMUA_Achr6G18090_001 GSMUA_Achr6G32420_001 GSMUA_Achr3G26450_001 GSMUA_Achr10G00660_001 GSMUA_Achr10G06590_001 GSMUA_Achr1G08220_001
GSMUA_Achr5G21730_001 GSMUA_Achr2G17750_001 GSMUA_Achr1G22550_001 GSMUA_Achr3G20710_001 GSMUA_Achr5G19600_001 GSMUA_Achr6G32860_001 GSMUA_AchrUn_randomG03020_001 GSMUA_Achr2G22420_001 GSMUA_Achr5G26090_001 GSMUA_Achr11G24630_001 GSMUA_Achr5G13200_001 GSMUA_Achr10G12200_001 GSMUA_Achr10G05790_001 GSMUA_Achr4G23650_001 GSMUA_Achr6G16714_001 GSMUA_Achr7G07850_001 GSMUA_Achr4G24050_001 GSMUA_Achr9G26030_001 GSMUA_Achr5G06030_001 GSMUA_Achr1G04870_001 GSMUA_Achr4G15892_001 GSMUA_Achr4G14200_001 GSMUA_AchrUn_randomG20200_001 GSMUA_Achr7G11100_001 GSMUA_Achr6G32080_001
GSMUA_Achr4G14130_001 GSMUA_Achr1G10440_001 GSMUA_Achr2G19080_001 GSMUA_Achr8G25630_001 GSMUA_Achr9G13880_001 GSMUA_Achr11G24720_001 GSMUA_AchrUn_randomG05180_001 GSMUA_Achr5G13750_001 GSMUA_Achr1G04580_001 GSMUA_Achr5G18510_001 GSMUA_Achr5G25580_001 GSMUA_Achr7G12960_001 GSMUA_Achr1G10550_001 GSMUA_Achr2G15680_001 GSMUA_Achr8G05980_001 GSMUA_Achr11G03910_001 GSMUA_Achr11G09040_001 GSMUA_Achr5G22390_001 GSMUA_Achr1G03050_001 GSMUA_Achr3G04090_001 GSMUA_Achr7G18060_001 GSMUA_Achr11G00360_001 GSMUA_Achr6G15100_001 GSMUA_Achr6G32380_001 GSMUA_Achr10G27650_001
GSMUA_Achr5G07090_001 GSMUA_Achr6G20400_001 GSMUA_Achr2G15320_001 GSMUA_Achr2G06630_001 GSMUA_Achr4G19620_001 GSMUA_Achr9G15450_001 GSMUA_Achr10G14030_001 GSMUA_AchrUn_randomG28190_001 GSMUA_Achr3G30770_001 GSMUA_Achr6G11462_001 GSMUA_Achr11G06200_001 GSMUA_Achr8G12590_001 GSMUA_Achr7G13040_001 GSMUA_Achr1G04990_001 GSMUA_Achr8G34210_001 GSMUA_Achr10G09860_001 GSMUA_Achr7G01150_001 GSMUA_Achr3G27600_001 GSMUA_Achr9G17510_001 GSMUA_Achr10G20530_001 GSMUA_Achr3G04310_001 GSMUA_Achr5G10150_001 GSMUA_Achr9G30970_001 GSMUA_Achr1G11440_001 GSMUA_Achr6G11360_001
GSMUA_AchrUn_randomG27150_001 GSMUA_Achr1G11570_001 GSMUA_Achr1G17860_001 GSMUA_Achr5G01820_001 GSMUA_Achr5G10330_001 GSMUA_Achr5G26600_001 GSMUA_Achr6G15790_001 GSMUA_Achr9G04770_001 GSMUA_Achr10G02140_001 GSMUA_Achr5G12440_001 GSMUA_Achr11G09840_001 GSMUA_Achr5G17920_001 GSMUA_Achr3G14580_001 GSMUA_Achr2G10500_001 GSMUA_Achr3G23700_001 GSMUA_Achr11G17500_001 GSMUA_Achr10G17360_001 GSMUA_Achr6G17770_001 GSMUA_Achr11G20650_001 GSMUA_Achr9G13960_001 GSMUA_Achr2G16460_001 GSMUA_Achr10G02640_001 GSMUA_Achr3G01730_001 GSMUA_Achr4G17690_001 GSMUA_Achr4G07370_001
GSMUA_Achr3G31450_001 GSMUA_Achr11G15380_001 GSMUA_Achr10G16240_001 GSMUA_AchrUn_randomG12490_001 GSMUA_Achr3G04320_001 GSMUA_Achr9G23350_001 GSMUA_Achr3G26700_001 GSMUA_Achr2G15950_001 GSMUA_Achr11G00440_001 GSMUA_Achr1G15170_001 GSMUA_Achr10G28270_001 GSMUA_Achr8G31150_001 GSMUA_Achr1G15880_001 GSMUA_Achr3G02260_001 GSMUA_Achr3G07280_001 GSMUA_Achr1G07850_001 GSMUA_Achr2G12230_001 GSMUA_Achr4G17490_001 GSMUA_Achr4G08210_001 GSMUA_Achr7G08980_001 GSMUA_Achr11G04760_001 GSMUA_Achr10G08770_001 GSMUA_Achr8G16810_001 GSMUA_Achr3G13410_001 GSMUA_AchrUn_randomG12800_001
GSMUA_Achr6G16610_001 GSMUA_Achr10G21440_001 GSMUA_Achr5G08390_001 GSMUA_Achr3G25170_001 GSMUA_Achr8G30980_001 GSMUA_Achr9G04130_001 GSMUA_Achr3G02190_001 GSMUA_Achr5G18730_001 GSMUA_Achr3G18920_001 GSMUA_Achr5G01670_001 GSMUA_Achr9G29190_001 GSMUA_Achr6G32840_001 GSMUA_Achr4G02450_001 GSMUA_Achr2G17140_001 GSMUA_Achr7G03770_001 GSMUA_Achr1G27290_001 GSMUA_Achr8G33610_001 GSMUA_Achr5G24920_001 GSMUA_Achr1G09400_001 GSMUA_AchrUn_randomG04540_001 GSMUA_Achr8G18020_001 GSMUA_AchrUn_randomG18270_001 GSMUA_Achr11G25790_001 GSMUA_Achr5G08040_001 GSMUA_Achr10G14420_001
GSMUA_Achr9G14860_001 GSMUA_Achr2G20120_001 GSMUA_Achr10G21670_001 GSMUA_Achr7G09570_001 GSMUA_Achr6G31510_001 GSMUA_Achr10G14040_001 GSMUA_Achr8G25130_001 GSMUA_Achr4G14260_001 GSMUA_AchrUn_randomG13190_001 GSMUA_Achr8G20150_001 GSMUA_Achr2G15230_001 GSMUA_Achr4G24950_001 GSMUA_Achr1G02610_001 GSMUA_Achr8G00310_001 GSMUA_Achr6G21590_001 GSMUA_Achr1G02360_001 GSMUA_Achr9G11370_001 GSMUA_Achr9G03100_001 GSMUA_Achr2G15770_001 GSMUA_Achr9G16380_001 GSMUA_Achr11G13100_001 GSMUA_Achr4G30630_001 GSMUA_Achr4G29920_001 GSMUA_Achr3G08880_001 GSMUA_Achr10G22850_001
GSMUA_Achr3G12450_001 GSMUA_Achr5G12380_001 GSMUA_Achr2G15300_001 GSMUA_Achr2G04010_001 GSMUA_Achr11G10210_001 GSMUA_Achr5G13690_001 GSMUA_Achr8G05990_001 GSMUA_Achr3G16150_001 GSMUA_Achr5G11130_001 GSMUA_Achr9G02580_001 GSMUA_Achr1G25540_001 GSMUA_Achr1G24480_001 GSMUA_Achr10G26480_001 GSMUA_Achr11G12840_001 GSMUA_Achr8G14210_001 GSMUA_Achr5G12430_001 GSMUA_AchrUn_randomG27640_001 GSMUA_Achr6G26710_001 GSMUA_Achr3G00970_001 GSMUA_Achr1G08110_001 GSMUA_Achr9G17770_001 GSMUA_Achr1G23780_001 GSMUA_Achr5G18460_001 GSMUA_Achr3G01500_001 GSMUA_Achr5G23650_001
GSMUA_Achr9G07370_001 GSMUA_AchrUn_randomG27400_001 GSMUA_Achr1G14490_001 GSMUA_Achr9G17300_001 GSMUA_Achr4G31670_001 GSMUA_Achr11G00390_001 GSMUA_Achr11G14110_001 GSMUA_Achr9G13170_001 GSMUA_Achr2G15960_001 GSMUA_Achr1G23290_001 GSMUA_Achr5G28900_001 GSMUA_Achr4G04630_001 GSMUA_Achr9G20780_001 GSMUA_Achr4G04570_001 GSMUA_AchrUn_randomG11220_001 GSMUA_Achr2G02280_001 GSMUA_Achr1G22900_001 GSMUA_Achr9G03210_001 GSMUA_Achr1G09210_001 GSMUA_Achr5G27400_001 GSMUA_Achr11G05660_001 GSMUA_Achr11G00700_001 GSMUA_Achr9G05670_001 GSMUA_Achr9G12700_001 GSMUA_Achr9G21330_001
GSMUA_Achr10G20680_001 GSMUA_Achr6G08100_001 GSMUA_Achr2G22250_001 GSMUA_AchrUn_randomG16910_001 GSMUA_Achr6G20720_001 GSMUA_Achr1G08870_001 GSMUA_Achr9G05110_001 GSMUA_Achr5G01470_001 GSMUA_Achr7G04410_001 GSMUA_Achr9G08590_001 GSMUA_Achr8G10020_001 GSMUA_Achr6G07730_001 GSMUA_Achr2G13020_001 GSMUA_Achr4G10460_001 GSMUA_Achr4G10720_001 GSMUA_Achr3G03430_001 GSMUA_Achr11G25380_001 GSMUA_Achr2G18580_001 GSMUA_Achr8G30570_001 GSMUA_Achr6G22190_001 GSMUA_Achr9G16820_001 GSMUA_AchrUn_randomG13420_001 GSMUA_Achr7G21270_001 GSMUA_Achr2G19340_001 GSMUA_AchrUn_randomG24850_001
GSMUA_Achr8G20050_001 GSMUA_Achr7G25990_001 GSMUA_Achr2G12860_001 GSMUA_Achr7G12100_001 GSMUA_Achr9G04830_001 GSMUA_Achr9G21760_001 GSMUA_Achr5G01450_001 GSMUA_Achr8G02200_001 GSMUA_Achr2G09690_001 GSMUA_Achr11G06920_001 GSMUA_Achr9G20420_001 GSMUA_Achr9G17100_001 GSMUA_Achr9G19770_001 GSMUA_Achr5G27930_001 GSMUA_Achr11G22080_001 GSMUA_Achr3G14510_001 GSMUA_Achr2G05600_001 GSMUA_Achr7G27002_001 GSMUA_AchrUn_randomG11860_001 GSMUA_AchrUn_randomG07250_001 GSMUA_Achr4G33400_001 GSMUA_Achr5G04760_001 GSMUA_Achr3G25100_001 GSMUA_Achr11G21180_001 GSMUA_Achr8G12270_001
